Path2Models BMID000000140942: Mucin type O-Glycan biosynthesis
Organism: Ostreococcus tauri
1 reaction and 1 gene.
The model assigns no subsystems; reactions are grouped by the KEGG pathway of their KEGG reaction, so a group may be only a fragment of its pathway. Arrows are two-way because the pipeline did not curate directions.

reaction | equation | compartment | EC | gene rule | PMID
MNXR59959_i | UDP + Peptide beta-D-galactosyl-(1->3)-N-acetyl-alpha-D-galactosaminyl-L-serine ⇌ MNXM5996 + UDP-alpha-D-galactose | intracellular | 2.4.1.122 | OT_ostta19g00120 | -